Organism: Acidiphilium rubrum. Proteins placed by automatic annotation (unreviewed entries).

Sub-pathway: heme O from protoheme
Step 1 of 1: heme o synthase (EC 2.5.1.141). Genes: ctaB (SAMN05421828_10129, A0A8G2FES5)
  heme b + (2E,6E)-farnesyl diphosphate + H2O = Fe(II)-heme o + diphosphate [RHEA:28070]

Pathway: heme O biosynthesis (porphyrin-containing compound metabolism) in Acidiphilium rubrum.
